Organism: Carica papaya
Source: MapMan bin assignment (PLAZA 5.0)

Genes assigned to this bin (1):
- Cpa.g.sc50.106

MapMan bin: Photosynthesis > photophosphorylation > photosystem II > LHC-II complex > component LHCq
Identifier: 1.1.1.1.5
Parent bin: Photosynthesis > photophosphorylation > photosystem II > LHC-II complex
